Alpha-ribazole biosynthesis in Aquipseudomonas alcaligenes NBRC 14159

Class: Nucleoside biosynthesis. Proteins placed by automatic annotation (unreviewed entries).

Sub-pathway: alpha-ribazole from 5,6-dimethylbenzimidazole
Step 1 of 2: nicotinate-nucleotide--dimethylbenzimidazole phosphoribosyltransferase (EC 2.4.2.21). Genes: cobT (PA6_027_00180, U3B9R6)
  5,6-dimethylbenzimidazole + nicotinate beta-D-ribonucleotide = alpha-ribazole 5'-phosphate + nicotinate + H(+) [RHEA:11196]
